Organism: Ficus carica

Inferred computationally, by protein orthology, from the curated rice pathway; names of forms and residue numbers follow that pathway's proteins.

Steps in order:

1. threonine ammonia-lyase
Equation: L-Thr -> 2OBUTA + NH3
Location: cytosol
Catalyst: Homologues of cysteine synthase (LOC_OS03G50510.1), threonine deaminase activity (EC 4.3.1.19)
Where:
  L-Thr = L-threonine zwitterion
  2OBUTA = 2-oxobutanoate
  Homologues of cysteine synthase (LOC_OS03G50510.1) = any of FCD_00005384, FCD_00005385
Leads to: step 2

2. acetolactate synthase
Equation: 2OBUTA + PYR -> 2-aceto-2-hydroxy-butyrate + CO2
Location: cytosol
Catalyst: acetolactate synthase, acetolactate synthase activity (EC 2.2.1.6)
Where:
  PYR = pyruvate
  2-aceto-2-hydroxy-butyrate = (S)-2-acetyl-2-hydroxybutanoic acid
  acetolactate synthase = any of Homologues of ACT domain containing protein (LOC_OS11G14950.1), Homologues of ACT domain containing protein (LOC_OS02G39570.1), FCD_00015255, FCD_00014999
  Homologues of ACT domain containing protein (LOC_OS11G14950.1) = any of FCD_00015598, FCD_00035809
  Homologues of ACT domain containing protein (LOC_OS02G39570.1) = any of FCD_00015598, FCD_00035809, FCD_00006593
Leads to: step 3

3. ketol-acid reductoisomerase
Equation: 2-aceto-2-hydroxy-butyrate + NADPH + H+ -> 2,3-dihydroxy-3-methylvalerate + NADP+
Location: cytosol
Catalyst: FCD_00023159, ketol-acid reductoisomerase activity (EC 1.1.1.86)
Where:
  2,3-dihydroxy-3-methylvalerate = (2R,3R)-2,3-dihydroxy-3-methylpentanoic acid
Leads to: step 4

4. dihydroxy-acid dehydratase
Equation: 2,3-dihydroxy-3-methylvalerate -> 2-keto-3-methyl-valerate + H2O
Location: cytosol
Catalyst: FCD_00029611, dihydroxy-acid dehydratase activity (EC 4.2.1.9)
Where:
  2-keto-3-methyl-valerate = (S)-3-methyl-2-oxovaleric acid
Leads to: step 5

5. branched-chain amino acid aminotransferase
Equation: 2-keto-3-methyl-valerate + L-Glu -> L-Ile + 2OG
Location: cytosol
Catalyst: FCD_00006093, branched-chain-amino-acid:2-oxoglutarate transaminase activity (EC 2.6.1.42)
Where:
  L-Glu = L-glutamate(1-)
  L-Ile = L-isoleucine zwitterion
  2OG = 2-oxoglutarate(2-)

Genes (10): FCD_00005384, FCD_00005385, FCD_00006093, FCD_00006593, FCD_00014999, FCD_00015255, FCD_00015598, FCD_00023159, FCD_00029611, FCD_00035809

Name of the pathway: Isoleucine biosynthesis from threonine
Plant Reactome R-FCR-1119460; GO: L-isoleucine biosynthetic process (GO:1901705)

Part of: Amino acid biosynthesis